salidroside biosynthesis

Organism: Miscanthus sinensis
Source: MsinensisCyc enzyme list, placed on PMN pathways by enzyme name (computationally predicted pathway/genome database)

Reactions in order:
1. L-tyrosine + H+ => tyramine + CO2 (EC 4.1.1.28, 4.1.1.25; TYROSINE-DECARBOXYLASE-RXN)
   enzyme: tyrosine decarboxylase, encoded by Misin02G222500, Misin06G090300, Misin15G054400, Misin05G115400, Misin15G186100, Misin04G116000, Misin04G116100, Misin04G115800, Misin05G285100, Misin10G186800, Misin10G185100, Misin14G164900, Misin10G186700, Misin03G103800
2. tyramine + dioxygen + H2O => (4-hydroxyphenyl)acetaldehyde + ammonium + hydrogen peroxide (EC 1.4.3.4; RXN-5821)
   no enzyme is linked to this step in the database
3. H+ + (4-hydroxyphenyl)acetaldehyde + NADH => 4-tyrosol + NAD+ (EC 1.1.1.1; RXN3O-4113)
   no enzyme is linked to this step in the database
4. 4-tyrosol + UDP-α-D-glucose => salidroside + UDP + H+ (RXN-12370)
   enzyme: tyrosol UDP-glucosyltransferase, encoded by Misin19G119600

Genes (15): Misin02G222500, Misin06G090300, Misin15G054400, Misin05G115400, Misin15G186100, Misin04G116000, Misin04G116100, Misin04G115800, Misin05G285100, Misin10G186800, Misin10G185100, Misin14G164900, Misin10G186700, Misin03G103800, Misin19G119600

Identifier: PWY-6802
Pathway class: Secondary Metabolite Biosynthesis
Evidence in the reference record: computational

Summary (from the reference record of this pathway):
salidroside is an important pharmaceutical compound isolated from Rhodiola species. These species are mainly found in alpine regions of Asia and Scandinavia. salidroside is an adaptogen with medicinal properties such as anti-fatigue, anti-senescence and anti-radiation effects. Natural habitats are limiting for its continuous supply and the cultivation of this plant requires 4-5 years, therefore, alternate ways to produce salidroside have been explored using in vitro studies. salidroside is a phenylethanoid glycoside and is derived from phenylalanine or L-tyrosine. Over expression of PAL gene did not increase salidroside production as shown in this study [PMID 18426479]. salidroside production, using Rhodiola sachalinensis hairy roots induced by Agrobacterium rhizogenes gave promising yields. The optimal concentration of the precursors; tyrosol, phenylalanine and L-tyrosine along with elicitor concentration was established in this study [PMID 17329834]. salidroside is mainly found in the roots. The glycosylation of tyrosol is the final step of the biosynthesis of salidroside, the glycosyltransferases responsible for salidroside biosynthesis have been isolated [PMID 21497865] and [PMID 17333022]. The biosynthesis of tyrosol was worked out latter; its precursor was thought to be tyramine, which is synthesized from L-tyrosine. The isolation and over expression of a tyrosine decarboxylase resulted in the increase in tyrosol and salidroside production, indicating its role in the biosynthesis of salidroside [PMID 21538102]. Further, in this study [PMID 15227984] it has been shown that red light promotes salidroside production but decreases the plant biomass.
